MapMan bin: Protein translocation > endoplasmic reticulum > GET post-translational insertion system > GET4-GET5 scaffold subcomplex
Species: Arabidopsis thaliana
Database: MapMan bin assignment (MapMan store resource 532)
Identifier: 23.3.2.4
Parent bin: Protein translocation > endoplasmic reticulum > GET post-translational insertion system
Child terms with annotated genes: Protein translocation > endoplasmic reticulum > GET post-translational insertion system > GET4-GET5 scaffold subcomplex > GET3-recruitment component GET4 (1); Protein translocation > endoplasmic reticulum > GET post-translational insertion system > GET4-GET5 scaffold subcomplex > component SGT2 (1)

Protein translocation > endoplasmic reticulum > GET post-translational insertion system > GET4-GET5 scaffold subcomplex > GET3-recruitment component GET4 (1):
AT5G63220

Protein translocation > endoplasmic reticulum > GET post-translational insertion system > GET4-GET5 scaffold subcomplex > component SGT2 (1):
TPR8
